L-methionine biosynthesis via de novo pathway in candidate division MSBL1 archaeon SCGC-AAA259A05

Class: Amino-acid biosynthesis. Proteins placed by automatic annotation (unreviewed entries).

Sub-pathway: O-acetyl-L-homoserine from L-homoserine
Step 1 of 1: homoserine O-acetyltransferase (EC 2.3.1.31). Genes: metXA (AKJ57_04865, A0A133U6M2)
  L-homoserine + acetyl-CoA = O-acetyl-L-homoserine + CoA [RHEA:13701]
